Pathway: Novobiocin biosynthesis - Desulfobaculum bizertense
KEGG pathway pbiz00401
Organism: Desulfobaculum bizertense (Prokaryotes > Bacteria > Thermodesulfobacteriota > Desulfobaculum)
Derived from the reference map by orthology, which does not show that the pathway is active here.
Class: Metabolism > Biosynthesis of other secondary metabolites

[Reactions]
- L-Tyrosine <=> 3-(4-Hydroxyphenyl)pyruvate. L-Tyrosine + 2-Oxoglutarate <=> 3-(4-Hydroxyphenyl)pyruvate + L-Glutamate (R00734, EC 2.6.1.1, 2.6.1.9). Catalysed by aspartate aminotransferase: LWC08_11390; histidinol-phosphate aminotransferase: hisC (LWC08_10815); aspartate aminotransferase: LWC08_14725.
- Prephenate => 3-(4-Hydroxyphenyl)pyruvate. Prephenate + NAD+ <=> 3-(4-Hydroxyphenyl)pyruvate + CO2 + NADH + H+ (R01728, EC 1.3.1.12). Catalysed by prephenate dehydrogenase: LWC08_10775.
